Peptidoglycan biosynthesis in Hydrogenovibrio marinus

Class: Cell wall biogenesis. Proteins placed by automatic annotation (unreviewed entries).

Member: D-alanine--D-alanine ligase (EC 6.3.2.4). Genes: ddl (EI16_11585, A0A066ZX62)
  2 D-alanine + ATP = D-alanyl-D-alanine + ADP + phosphate + H(+) [RHEA:11224]
Member: UDP-N-acetylmuramate dehydrogenase (EC 1.3.1.98). Genes: murB (EI16_02680, A0A066ZP20)
  UDP-N-acetyl-alpha-D-muramate + NADP(+) = UDP-N-acetyl-3-O-(1-carboxyvinyl)-alpha-D-glucosamine + NADPH + H(+) [RHEA:12248]
Member: glutamate racemase (EC 5.1.1.3). Genes: murI (EI16_08315, A0A066ZS22)
  L-glutamate = D-glutamate [RHEA:12813]
Member: UDP-N-acetylmuramoyl-L-alanine--D-glutamate ligase (EC 6.3.2.9). Genes: murD (EI16_11485, A0A067A2J6)
  UDP-N-acetyl-alpha-D-muramoyl-L-alanine + D-glutamate + ATP = UDP-N-acetyl-alpha-D-muramoyl-L-alanyl-D-glutamate + ADP + phosphate + H(+) [RHEA:16429]
Member: UDP-N-acetylglucosamine 1-carboxyvinyltransferase (EC 2.5.1.7). Genes: murA (EI16_03230, A0A066ZP95)
  phosphoenolpyruvate + UDP-N-acetyl-alpha-D-glucosamine = UDP-N-acetyl-3-O-(1-carboxyvinyl)-alpha-D-glucosamine + phosphate [RHEA:18681]
Member: UDP-N-acetylmuramate--L-alanine ligase (EC 6.3.2.8). Genes: murC (EI16_11580, A0A066ZST2)
  UDP-N-acetyl-alpha-D-muramate + L-alanine + ATP = UDP-N-acetyl-alpha-D-muramoyl-L-alanine + ADP + phosphate + H(+) [RHEA:23372]
Member: UDP-N-acetylmuramoyl-L-alanyl-D-glutamate--2,6-diaminopimelate ligase (EC 6.3.2.13). Genes: murE (EI16_11470, A0A066ZSR4)
  UDP-N-acetyl-alpha-D-muramoyl-L-alanyl-D-glutamate + meso-2,6-diaminopimelate + ATP = UDP-N-acetyl-alpha-D-muramoyl-L-alanyl-gamma-D-glutamyl-meso-2,6-diaminopimelate + ADP + phosphate + H(+) [RHEA:23676]
Member: peptidoglycan glycosyltransferase (EC 2.4.99.28). Genes: mrdB (EI16_09775, A0A066ZSR9), ftsW (EI16_11490, A0A066ZTM7), EI16_07800 (A0A067A0T0)
  [GlcNAc-(1->4)-Mur2Ac(oyl-L-Ala-gamma-D-Glu-L-Lys-D-Ala-D-Ala)](n)-di-trans,octa-cis-undecaprenyl diphosphate + beta-D-GlcNAc-(1->4)-Mur2Ac(oyl-L-Ala-gamma-D-Glu-L-Lys-D-Ala-D-Ala)-di-trans,octa-cis-undecaprenyl diphosphate = [GlcNAc-(1->4)-Mur2Ac(oyl-L-Ala-gamma-D-Glu-L-Lys-D-Ala-D-Ala)](n+1)-di-trans,octa-cis-undecaprenyl diphosphate + di-trans,octa-cis-undecaprenyl diphosphate + H(+) [RHEA:23708]
Member: UDP-N-acetylmuramoyl-tripeptide--D-alanyl-D-alanine ligase (EC 6.3.2.10). Genes: murF (EI16_11475, A0A066ZX47)
  D-alanyl-D-alanine + UDP-N-acetyl-alpha-D-muramoyl-L-alanyl-gamma-D-glutamyl-meso-2,6-diaminopimelate + ATP = UDP-N-acetyl-alpha-D-muramoyl-L-alanyl-gamma-D-glutamyl-meso-2,6-diaminopimeloyl-D-alanyl-D-alanine + ADP + phosphate + H(+) [RHEA:28374]
Member: phospho-N-acetylmuramoyl-pentapeptide-transferase (EC 2.7.8.13). Genes: mraY (EI16_11480, A0A067A3A5)
  UDP-N-acetyl-alpha-D-muramoyl-L-alanyl-gamma-D-glutamyl-meso-2,6-diaminopimeloyl-D-alanyl-D-alanine + di-trans,octa-cis-undecaprenyl phosphate = di-trans,octa-cis-undecaprenyl diphospho-N-acetyl-alpha-D-muramoyl-L-alanyl-D-glutamyl-meso-2,6-diaminopimeloyl-D-alanyl-D-alanine + UMP [RHEA:28386]
Member: undecaprenyldiphospho-muramoylpentapeptide beta-N-acetylglucosaminyltransferase (EC 2.4.1.227). Genes: murG (EI16_11495, A0A066ZSR8)
  di-trans,octa-cis-undecaprenyl diphospho-N-acetyl-alpha-D-muramoyl-L-alanyl-D-glutamyl-meso-2,6-diaminopimeloyl-D-alanyl-D-alanine + UDP-N-acetyl-alpha-D-glucosamine = di-trans,octa-cis-undecaprenyl diphospho-[N-acetyl-alpha-D-glucosaminyl-(1->4)]-N-acetyl-alpha-D-muramoyl-L-alanyl-D-glutamyl-meso-2,6-diaminopimeloyl-D-alanyl-D-alanine + UDP + H(+) [RHEA:31227]
Other members. Genes: EI16_02705 (A0A066ZP25), mrdA (EI16_09780, A0A066ZRU7), EI16_10475 (A0A066ZT83), ftsI (EI16_11465, A0A066ZTM2), EI16_09770 (A0A067A1P3), murJ (EI16_09540, A0A067A296)
